# Chromatin organisation > DNA methylation > RNA-independent DNA methylation > BRAT1-BRP1 anti-silencing regulator complex > component BRP1

Organism: Spirodela polyrhiza
Source: MapMan bin assignment (MapMan store resource 545)

Genes assigned to this bin (1):
- spipo8g0048400

Identifier: 12.5.2.6.2
Parent bin: Chromatin organisation > DNA methylation > RNA-independent DNA methylation > BRAT1-BRP1 anti-silencing regulator complex
